Myo-inositol biosynthesis

Organism: Nymphaea colorata
Source: Plant Reactome R-NCO-1119378; GO: inositol biosynthetic process (GO:0006021)

Inferred computationally, by protein orthology, from the curated rice pathway; names of forms and residue numbers follow that pathway's proteins.

Parent pathway: Secondary metabolism

Steps:

1. Conversion of Glu-6P into Inositol-3P
Reaction: Glc6P -> I3P
Takes place in: cytosol
Catalysed by: Homologues of MIPS1, inositol-3-phosphate synthase activity (EC 5.5.1.4)
Where:
  Glc6P = D-glucopyranose 6-phosphate
  I3P = 1D-myo-inositol 3-phosphate
  Homologues of MIPS1 = any of NC2G0034830, NC8G0214810

Genes (2): NC2G0034830, NC8G0214810